FMN biosynthesis in Rippkaea orientalis PCC 8801

Class: Cofactor biosynthesis. Proteins placed by automatic annotation (unreviewed entries).

Sub-pathway: FMN from riboflavin (ATP route)
Step 1 of 1: riboflavin kinase (EC 2.7.1.26); FAD synthase (EC 2.7.7.2). Genes: PCC8801_2079 (B7JZ34)
  riboflavin + ATP = FMN + ADP + H(+) [RHEA:14357]
  FMN + ATP + H(+) = FAD + diphosphate [RHEA:17237]
